1851514.13 (emmamglass/ProbioticsAndWomensHealth): Toluene degradation
Organism: Scandinavium goeteborgense
7 reactions and 7 genes.
The model file names no subsystems; reactions are grouped by the subsystem or pathway that their identifiers have in BiGG, VMH, KEGG or MetaCyc, so a group may be only a fragment of its pathway.
Identifiers like sgoe:A8O29_009785 are KEGG genes, often of other species, which seem to stand in for this genome's matching genes.

reaction | equation | compartment | EC | gene rule | PMID
4-Methylcatechol:oxygen 1,2-oxidoreductase(decyclizing) | 4-Methylcatechol + O2 => 3-Methyl-cis,cis-muconate + 2 H+ | cytosol | 1.13.11.1 | sgoe:A8O29_009785 | -
muconate cycloisomerase | H+ + 3-Methyl-cis,cis-muconate <=> 3-Methylmuconolactone | cytosol | 5.5.1.1 | rgi:RGI145_20855 or sgoe:A8O29_009775 | -
Dienelactone Hydrolase | 2-Chloro-5-methyl-cis-dienelactone + H2O <=> 2-Chloro-5-methylmaleylacetate + H+ | cytosol | 3.1.1.45 | sgoe:A8O29_021560 or lgl:AO203_08880 or sgoe:A8O29_004130 | -
Dienelactone Hydrolase | 3-Chloro-2-methylmaleylacetate + H+ => 3-Chloro-2-methyldienelactone + H2O | cytosol | 3.1.1.45 | sgoe:A8O29_021560 or lgl:AO203_08880 or sgoe:A8O29_004130 | -
Toluene,NADPH:oxogen oxidoreductase (2-hydroxylating) | Toluol + NADPH + O2 + H+ => o-Cresol + H2O + NADP | cytosol | 1.14.13.7 | adv:DJ533_11015 | -
o-Cresol,NADPH:oxogen oxidoreductase (2-hydroxylating) | NADPH + O2 + H+ + o-Cresol => 3-Methylcatechol + H2O + NADP | cytosol | 1.14.13.7 | adv:DJ533_11015 | -
4-Methylmuconolactone lyase (decyclizing) | 4-Methylmuconolactone => H+ + 3-Methyl-cis,cis-muconate | cytosol | 5.5.1.1, 5.5.1.7 | rgi:RGI145_20855 or sgoe:A8O29_009775 | -